Organism: Phytopseudomonas argentinensis. Proteins placed by automatic annotation (unreviewed entries).

Member: molybdopterin synthase (EC 2.8.1.12). Genes: SAMN05216602_1901 (A0A1I3JLP5)
  2 [molybdopterin-synthase sulfur-carrier protein]-C-terminal-Gly-aminoethanethioate + cyclic pyranopterin phosphate + H2O = molybdopterin + 2 [molybdopterin-synthase sulfur-carrier protein]-C-terminal Gly-Gly + 2 H(+) [RHEA:26333]
Member: molybdopterin molybdotransferase (EC 2.10.1.1). Genes: SAMN05216602_0408 (A0A1I3GWE8)
  adenylyl-molybdopterin + molybdate = Mo-molybdopterin + AMP + H(+) [RHEA:35047]
Member: GTP 3',8-cyclase (EC 4.1.99.22). Genes: moaA (SAMN05216602_4728, A0A1I3QF58)
  GTP + AH2 + S-adenosyl-L-methionine = (8S)-3',8-cyclo-7,8-dihydroguanosine 5'-triphosphate + 5'-deoxyadenosine + L-methionine + A + H(+) [RHEA:49576]
Member: cyclic pyranopterin monophosphate synthase (EC 4.6.1.17). Genes: moaC (SAMN05216602_1899, A0A1I3JKG2)
  (8S)-3',8-cyclo-7,8-dihydroguanosine 5'-triphosphate = cyclic pyranopterin phosphate + diphosphate [RHEA:49580]
Other members. Genes: SAMN05216602_0409 (A0A1I3GWE3)

Pathway: molybdopterin biosynthesis (cofactor biosynthesis) in Phytopseudomonas argentinensis.
